# Toll-like receptor signaling pathway - Leptopilina boulardi
KEGG pathway lbd04620
Organism: Leptopilina boulardi (Eukaryotes > Animals > Insects > Hymenoptera)
Genes are placed on KEGG's reference pathway by orthology. The organism may not use every step.
Only part of this genome's gene assignments is listed here.
Class: Organismal Systems > Immune system

Specific families of pattern recognition receptors are responsible for detecting microbial pathogens and generating innate immune responses. Toll-like receptors (TLRs) are membrane-bound receptors identified as homologs of Toll in Drosophila. Mammalian TLRs are expressed on innate immune cells, such as macrophages and dendritic cells, and respond to the membrane components of Gram-positive or Gram-negative bacteria. Pathogen recognition by TLRs provokes rapid activation of innate immunity by inducing production of proinflammatory cytokines and upregulation of costimulatory molecules. TLR signaling pathways are separated into two groups: a MyD88-dependent pathway that leads to the production of proinflammatory cytokines with quick activation of NF-{kappa}B and MAPK, and a MyD88-independent pathway associated with the induction of IFN-beta and IFN-inducible genes, and maturation of dendritic cells with slow activation of NF-{kappa}B and MAPK.

[Interactions and regulation (reference wiring, genes placed by orthology)]
* Mtl/127277083 [RAC1] activates Pi3K92E/Pi3K21B.
* Pi3K92E/Pi3K21B indirectly activates Akt.
* 127282623 [MAP3K7IP1] binds 127280907 [MAP3K7].
* 127280907 [MAP3K7] activates lic and Mkk4/127285115 [MAP2K7] by phosphorylation.
* Mkk4/127285115 [MAP2K7] phosphorylates bsk.
* bsk phosphorylates Jra.
* lic phosphorylates 127279560 [P38].
* 127279560 [P38] activates Jra.
* pll activates Traf6.
* Traf6 activates 127280907 [MAP3K7].
* Traf6 activates 127280907 [MAP3K7].
* Dsor1 phosphorylates rl.
* rl activates Jra.

[Genes]
* Pi3K92E (127279254): phosphatidylinositol-4,5-bisphosphate 3-kinase catalytic subunit alpha/beta/delta [K00922; EC 2.7.1.153]
* Fadd (127290038): FAS-associated death domain protein [K02373]
* Pi3K21B (127288195): phosphoinositide-3-kinase regulatory subunit alpha/beta/delta [K02649]
* Traf6 (127281180): TNF receptor-associated factor 6 [K03175; EC 2.3.2.27]
* Dsor1 (127285676): dual specificity mitogen-activated protein kinase kinase dSOR1 [K04368; EC 2.7.12.2]
* rl (127287649): mitogen-activated protein kinase 1 [K04371; EC 2.7.11.24]
* 127277083: ras-like GTP-binding protein RhoL [K04392]
* Mtl (127281079): ras-related C3 botulinum toxin substrate 1 [K04392]
* 127282623: TAK1-binding protein 1 [K04403]
* 127280907: mitogen-activated protein kinase kinase kinase 7-like [K04427; EC 2.7.11.25]
* Mkk4 (127277763): dual specificity mitogen-activated protein kinase kinase 4 isoform X1 [K04430; EC 2.7.12.2]
* 127285115: dual specificity mitogen-activated protein kinase kinase 7-like [K04431; EC 2.7.12.2]
* lic (127288230): dual specificity mitogen-activated protein kinase kinase 3 [K04432; EC 2.7.12.2]
* bsk (127277244): stress-activated protein kinase JNK isoform X1 [K04440; EC 2.7.11.24]
* 127279560: mitogen-activated protein kinase p38b-like isoform X1 [K04441; EC 2.7.11.24]
* Jra (127290486): transcription factor Jun [K04448]
* Akt (127283753): RAC-gamma serine/threonine-protein kinase [K04456; EC 2.7.11.1]
* pll (127290701): serine/threonine-protein kinase pelle [K04730; EC 2.7.11.1]
* 127278068: NF-kappa-B inhibitor cactus-like [K04734]
* 127286662: toll-interacting protein [K05402]
* IKKepsilon (127282061): inhibitor of nuclear factor kappa-B kinase subunit epsilon [K05410; EC 2.7.11.10]
